# Nucleocytoplasmic transport - Puntigrus tetrazona (Sumatra barb)
KEGG pathway ptet03013
Organism: Puntigrus tetrazona (Sumatra barb) (Eukaryotes > Animals > Fishes > Cypriniformes)
Genes are placed on KEGG's reference pathway by orthology. The organism may not use every step.
Class: Genetic Information Processing > Translation

Genes:
* 122323413: elongation factor 1-alpha [K03231]
* 122323414: elongation factor 1-alpha-like [K03231]
* 122329222: elongation factor 1-alpha 2-like [K03231]
* eef1a2 (122329284): LOW QUALITY PROTEIN: elongation factor 1-alpha 2 [K03231]
* eef1a1l3 (122329418): elongation factor 1-alpha-like [K03231]
* eef1a1b (122346429): elongation factor 1-alpha 1b [K03231]
* eef1a1a (122356607): elongation factor 1-alpha 1a isoform X1 [K03231]
* senp2 (122347130): sentrin-specific protease 2 [K03345; EC 3.4.22.68]
* nmd3 (122359486): 60S ribosomal export protein NMD3 [K07562]
* ran (122358030): GTP-binding nuclear protein Ran [K07936]
* tprb (122324505): LOW QUALITY PROTEIN: translocated promoter region b, nuclear basket protein [K09291]
* tpra (122360460): LOW QUALITY PROTEIN: nucleoprotein TPR [K09291]
* ube2ib (122329782): LOW QUALITY PROTEIN: SUMO-conjugating enzyme UBC9-A [K10577]
* 122341829: SUMO-conjugating enzyme UBC9-like [K10577]
* ube2ia (122342179): SUMO-conjugating enzyme UBC9-B [K10577]
* sumo2b (122341597): small ubiquitin-related modifier 2 [K12160]
* 122346757: small ubiquitin-related modifier 3-like [K12160]
* sumo1 (122346962): small ubiquitin-related modifier 1 [K12160]
* sumo3a (122346989): small ubiquitin-related modifier 3-like [K12160]
* sumo2a (122347057): small ubiquitin like modifier 2a [K12160]
* sumo3b (122352160): small ubiquitin-related modifier 3 [K12160]
* 122351648: LOW QUALITY PROTEIN: E3 SUMO-protein ligase RanBP2-like [K12172; EC 2.3.2.-]
* 122351650: LOW QUALITY PROTEIN: E3 SUMO-protein ligase RanBP2-like [K12172; EC 2.3.2.-]
* ddx39b (122323601): DEAD (Asp-Glu-Ala-Asp) box polypeptide 39B [K12812; EC 5.6.2.7]
* acin1b (122348727): apoptotic chromatin condensation inducer 1b isoform X1 [K12875]
* acin1a (122358013): apoptotic chromatin condensation inducer in the nucleus isoform X1 [K12875]
* rbm8a (122361139): RNA-binding protein 8A [K12876]
* magoh (122350021): protein mago nashi homolog [K12877]
* thoc1 (122362730): THO complex subunit 1 [K12878]
* thoc2 (122357944): THO complex subunit 2 isoform X1 [K12879]
* thoc3 (122357900): THO complex subunit 3 [K12880]
* alyref (122341110): THO complex subunit 4 [K12881]
* ncbp1 (122357822): nuclear cap-binding protein subunit 1 [K12882]
* ncbp2 (122327650): nuclear cap-binding protein subunit 2 [K12883]
* eif4a3 (122354527): LOW QUALITY PROTEIN: eukaryotic initiation factor 4A-III [K13025; EC 5.6.2.7]
* pnn (122362157): pinin [K13114]
* 122362217: pinin-like [K13114]
* snupn (122330339): snurportin-1 [K13151]
* srrm1 (122361684): serine/arginine repetitive matrix protein 1 isoform X1 [K13171]
* thoc5 (122330634): THO complex subunit 5 homolog isoform X1 [K13174]
* thoc6 (122341734): THO complex subunit 6 homolog [K13175]
* thoc7 (122353678): THO complex subunit 7 homolog [K13176]
* sec13 (122327691): protein SEC13 homolog [K14004]
* nxf1b (122326501): nuclear RNA export factor 1 isoform X1 [K14284]
* nxf1a (122357369): nuclear RNA export factor 1 isoform X1 [K14284]
* nxt2 (122357438): NTF2-related export protein 2 [K14285]
* xpot (122333219): exportin-T [K14288]
* 122341209: exportin-5 [K14289]
* xpo1a (122346463): exportin-1 [K14290]
* xpo1b (122361667): exportin-1 isoform X1 [K14290]
* phax (122352865): phosphorylated adapter RNA export protein [K14291]
* kpnb1 (122340522): importin subunit beta-1 [K14293]
* pym1 (122350524): partner of Y14 and mago isoform X1 [K14294]
* nup50 (122342610): nuclear pore complex protein Nup50 [K14295]
* nup153 (122323864): nuclear pore complex protein Nup153 isoform X1 [K14296]
* nup98 (122326241): nuclear pore complex protein Nup98-Nup96 isoform X1 [K14297]
* rae1 (122347425): mRNA export factor isoform X1 [K14298]
* seh1l (122324079): nucleoporin SEH1 isoform X1 [K14299]
* 122360025: nucleoporin SEH1-like [K14299]
* nup133 (122343519): nuclear pore complex protein Nup133 isoform X1 [K14300]
* nup107 (122343456): nuclear pore complex protein Nup107 [K14301]
* nup37 (122343227): nucleoporin Nup37 [K14302]
* nup160 (122337954): nuclear pore complex protein Nup160 isoform X1 [K14303]
* nup85 (122341571): nuclear pore complex protein Nup85 isoform X1 [K14304]
* nup43 (122324311): nucleoporin Nup43 [K14305]
* nup62l (122358130): nucleoporin 62 like isoform X1 [K14306]
* nup58 (122329658): nucleoporin p58/p45 isoform X1 [K14307]
* nup54 (122340996): nucleoporin p54 isoform X1 [K14308]
* nup93 (122322939): nuclear pore complex protein Nup93 isoform X1 [K14309]
* nup205 (122362451): LOW QUALITY PROTEIN: nuclear pore complex protein Nup205 [K14310]
* nup188 (122332555): nucleoporin NUP188 isoform X1 [K14311]
* nup155 (122333893): nuclear pore complex protein Nup155 isoform X1 [K14312]
* nup35 (122351167): nucleoporin NUP35 [K14313]
* nup210 (122328945): nuclear pore membrane glycoprotein 210 [K14314]
* 122329156: nuclear pore membrane glycoprotein 210-like [K14314]
* ndc1 (122326548): nucleoporin NDC1 isoform X1 [K14315]
* pom121 (122353184): nuclear envelope pore membrane protein POM 121 [K14316]
* nup214 (122345403): nuclear pore complex protein Nup214 isoform X1 [K14317]
* nup88 (122345649): nucleoporin 88 isoform X1 [K14318]
* rangap1a (122329910): ran GTPase-activating protein 1a [K14319]
* rangap1b (122355721): ran GTPase-activating protein 1b [K14319]
* aaas (122340426): aladin [K14320]
* nup42 (122335215): nucleoporin NUP42 [K14321]
* casc3 (122339939): protein CASC3 isoform X1 [K14323]
* sap18 (122351991): histone deacetylase complex subunit SAP18 [K14324]
* 122340995: RNA-binding protein with serine-rich domain 1 [K14325]
* upf1 (122335602): regulator of nonsense transcripts 1 isoform X1 [K14326; EC 5.6.2.5, 5.6.2.3]
* upf2 (122333230): regulator of nonsense transcripts 2 isoform X1 [K14327]
* upf3a (122351316): regulator of nonsense transcripts 3A isoform X1 [K14328]
* upf3b (122357713): regulator of nonsense transcripts 3B [K14328]
* kpna6 (122323982): importin subunit alpha-7 [K15042]
* kpna5 (122360147): importin subunit alpha-6 [K15042]
* kpna2 (122337955): importin subunit alpha-1 [K15043]
* kpna7 (122353164): importin subunit alpha-8 [K15043]
* tnpo3 (122342542): transportin-3 [K15436]
* cse1l (122354361): exportin-2 [K18423]
* xpo7 (122353236): exportin-7 isoform X1 [K18460]
* ddx19a (122329189): ATP-dependent RNA helicase DDX19A isoform X1 [K18655; EC 5.6.2.7]
* ddx19b (122354033): ATP-dependent RNA helicase DDX19B [K18655; EC 5.6.2.7]
* gle1 (122350839): nucleoporin GLE1 [K18723]
* tnpo2b (122353654): transportin-2 [K18727]
* tnpo1 (122345896): transportin-1 [K18752]
* ipo8 (122343322): importin-8 isoform X1 [K18755]
* ipo4 (122330092): importin-4 [K20221]
* ipo5 (122345500): importin-5 [K20222]
* ipo7 (122348271): importin-7 [K20223]
* ipo9 (122353537): importin-9 isoform X1 [K20224]
* tmem33 (122358248): transmembrane protein 33 [K20724]
* kpna3 (122345569): importin subunit alpha-4/3 [K23583]
* kpna4 (122358889): importin subunit alpha-4/3 [K23583]
* kpna1 (122329629): importin subunit alpha-5 isoform X1 [K23940]
* ahctf1 (122362310): protein ELYS [K25129]
* ipo11 (122350543): importin-11 [K25201]
* xpo4 (122351361): exportin-4 [K25203]
* xpo6 (122341613): exportin-6 [K25204]
